Cysteine biosynthesis in Methanopyrus kandleri AV19

Genome GCF_000007185.1 (Euryarchaeota); 1 of 8 orthologous groups present.

- CysH, Phosphoadenylyl sulfate (PAPS) reductase (COG0175; EC 1.8.4.8): MK_RS01285 (WP_148679426.1, 424 aa), MK_RS03315 (WP_011018991.1, 524 aa)
Not found in this genome: CysN (COG2895), MET3 (COG2046), CysC (COG0529), CysJ (COG0369), CysI (COG0155), CysE (COG1045), CysK (COG0031)
